Organism: Sulfurovum indicum. Proteins placed by automatic annotation (unreviewed entries).

Sub-pathway: AMP from ADP
Step 1 of 1: adenylate kinase (EC 2.7.4.3). Genes: adk (IMZ28_06385, A0A7M1S1I5)
  AMP + ATP = 2 ADP [RHEA:12973]

Sub-pathway: AMP from adenine
Step 1 of 1: adenine phosphoribosyltransferase (EC 2.4.2.7). Genes: apt (IMZ28_04950, A0A7M1S629)
  AMP + diphosphate = 5-phospho-alpha-D-ribose 1-diphosphate + adenine [RHEA:16609]

Pathway: AMP biosynthesis via salvage pathway (purine metabolism) in Sulfurovum indicum.
